# Atp6v0a1
Organism: Mus musculus (translated from human by orthology)
Identifier: Q9Z1G4
Protein name: V-type proton ATPase 116 kDa subunit a 1

Regulation collected from pathway and interaction resources:
1. Ar (Androgen receptor) regulates transcription of Atp6v0a1 [HTRIdb; PMID 20610535]